Organism: Homo sapiens
Evidence: text mining, prediction, high-throughput screens or automatic expansion of pathway diagrams; not curated as such by hand

Text-mined or predicted regulation:
- CSNK1D (Casein kinase I isoform delta) acts on [this gene product] [NetworKIN; PMID 17570479]
- PRKACB (cAMP-dependent protein kinase catalytic subunit beta) acts on [this gene product] [NetworKIN; PMID 17570479]
- HIF1A (Hypoxia-inducible factor 1-alpha) regulates transcription of [this gene product] [HTRIdb, PAZAR, DoRothEA confidence D; PMID 19828020]
- Transcription factors without a cited paper, each regulates transcription of [this gene product]: CTCF [ARACNe-GTEx, PAZAR, DoRothEA confidence D]; E2F1, ETS1, FOS, FOXA1, GATA2, GATA3, HNF4A, TFAP2C, TP53 [PAZAR, DoRothEA confidence D]; NFKB2, NFYB, RELB [ReMap, DoRothEA confidence D]; YY1 [ENCODE-proximal]
- Phosphorylation at Ser48 by PRKACB [KEA; PMID 17570479]
- Phosphorylation at Ser247 by CSNK1D [KEA; PMID 17570479]

Target: STAMBP
Identifier: O95630
Protein name: STAM-binding protein